# Protein translocation > nucleus > nucleocytoplasmic transport > nuclear pore complex (NPC) > transmembrane ring

Organism: Arabidopsis thaliana
Source: MapMan bin assignment (Mercator4 X4, Ensembl Plants 39)

Protein translocation > nucleus > nucleocytoplasmic transport > nuclear pore complex (NPC) > transmembrane ring > GP210 nucleoporin (1):
EMB3012

Protein translocation > nucleus > nucleocytoplasmic transport > nuclear pore complex (NPC) > transmembrane ring > NDC1 nucleoporin (1):
AT1G73240

Identifier: 23.5.1.1.4
Parent bin: Protein translocation > nucleus > nucleocytoplasmic transport > nuclear pore complex (NPC)
Child terms with annotated genes: Protein translocation > nucleus > nucleocytoplasmic transport > nuclear pore complex (NPC) > transmembrane ring > GP210 nucleoporin (1); Protein translocation > nucleus > nucleocytoplasmic transport > nuclear pore complex (NPC) > transmembrane ring > NDC1 nucleoporin (1)
